Glycine biosynthesis in Nocardia wallacei

Class: Amino-acid biosynthesis. Proteins placed by automatic annotation (unreviewed entries).

Sub-pathway: glycine from L-serine
Step 1 of 1: glycine hydroxymethyltransferase (EC 2.1.2.1). Genes: glyA (NWFMUON74_11210, A0A7G1KH92)
  (6R)-5,10-methylene-5,6,7,8-tetrahydrofolate + glycine + H2O = (6S)-5,6,7,8-tetrahydrofolate + L-serine [RHEA:15481]
